MapMan bin: Secondary metabolism > terpenoids > methylerythritol phosphate (MEP) pathway > 1-deoxy-d-xylulose 5-phosphate import > D-xylulose 5-phosphate transporter
Species: Vanilla planifolia
Database: MapMan bin assignment (PLAZA 5.0)
Identifier: 9.1.2.1.2
Parent bin: Secondary metabolism > terpenoids > methylerythritol phosphate (MEP) pathway > 1-deoxy-d-xylulose 5-phosphate import

Genes assigned to this bin (2):
- HPP92_015130
- HPP92_015134
